Arginine biosynthesis in Piscirickettsia salmonis LF-89 ATCC VR-1361

Genome GCF_000300295.4 (Gammaproteobacteria); 3 of 12 orthologous groups present.

- ArgD, Acetylornithine aminotransferase (COG4992; EC 2.6.1.11;EC 2.6.1.17): PSLF89_RS31570 (WP_017376923.1, 388 aa)
  N(2)-acetyl-L-ornithine + 2-oxoglutarate = N-acetyl-L-glutamate 5-semialdehyde + L-glutamate; N-succinyl-(2S,6S)-2,6-diaminopimelate + 2-oxoglutarate = (S)-2-succinylamino-6-oxoheptanedioate + L-glutamate
- CarA, Carbamoylphosphate synthase small subunit (COG0505; EC 6.3.5.5): PSLF89_RS29110 (WP_017375707.1, 351 aa)
  hydrogencarbonate + L-glutamine + 2 ATP + H2O = carbamoyl phosphate + L-glutamate + 2 ADP + phosphate + 2 H(+)
- CarB, Carbamoylphosphate synthase large subunit (COG0458; EC 6.3.5.5): PSLF89_RS24795 (WP_017377461.1, 401 aa), PSLF89_RS29115 (WP_027242978.1, 1061 aa)
  hydrogencarbonate + L-glutamine + 2 ATP + H2O = carbamoyl phosphate + L-glutamate + 2 ADP + phosphate + 2 H(+)
Not found in this genome: ArgA (COG1246), ArgJ (COG1364), ArgB (COG0548), ArgC (COG0002), ArgD (COG0160), ArgE (COG0624), ArgF (COG0078), ArgG (COG0137), ArgH (COG0165)
